One subsystem of phaeogem Aureococcus anophagefferens, a genome-scale metabolic model of Aureococcus anophagefferens: 3 reactions and 10 genes.

reaction | equation | compartment | EC | gene rule | PMID
D-Glucono-1,5-lactone lactonohydrolase | D-glucono-1,5-lactone + H2O -> H+ + D-gluconate | cytosol | - | (EGB10679) or (EGB05239) or (EGB01988) or (EGB07054) | -
D-glucose:ubiquinone oxidoreductase | a ubiquinone [cytosol] + D-glucopyranose [extracellular] -> a ubiquinol [cytosol] + D-glucono-1,5-lactone [extracellular] | several | - | EGB08051 | -
2-dehydro-L-idonate:NADP+ 5-oxidoreductase | 2,5-didehydro-D-gluconate + NADPH + H+ -> 2-keto-L-gulonate + NADP+ | cytosol | - | EGB04169 and EGB06047 and EGB04795 and EGB09547 and EGB11652 | -

Genes: EGB10679, EGB05239, EGB01988, EGB07054, EGB08051, EGB04169, EGB06047, EGB04795, EGB09547, EGB11652

Subsystem: L-ascorbate biosynthesis VI (engineered pathway)